Organism: Rhizopus stolonifer. Proteins placed by automatic annotation (unreviewed entries).

Sub-pathway: UDP-alpha-D-xylose from UDP-alpha-D-glucuronate
Step 1 of 1: UDP-glucuronate decarboxylase (EC 4.1.1.35). Genes: UXS1 (CU098_004975, A0A367KS64)
  UDP-alpha-D-glucuronate + H(+) = UDP-alpha-D-xylose + CO2 [RHEA:23916]

Pathway: UDP-alpha-D-xylose biosynthesis (nucleotide-sugar biosynthesis) in Rhizopus stolonifer.
